Organism: Olea europaea
Source: MapMan bin assignment (PLAZA 5.0)

Genes assigned to this bin (2):
- Oeu033769.1
- Oeu038276.1

MapMan bin: Cellular respiration > oxidative phosphorylation > NADH dehydrogenase complex > non-core modules > beta subcomplex > component NDUFB11
Identifier: 2.4.1.4.2.9
Parent bin: Cellular respiration > oxidative phosphorylation > NADH dehydrogenase complex > non-core modules > beta subcomplex
